# Amino sugar and nucleotide sugar metabolism - Thermogutta terrifontis
KEGG pathway ttf00520
Organism: Thermogutta terrifontis (Prokaryotes > Bacteria > Planctomycetota > Thermogutta)
Derived from the reference map by orthology, which does not show that the pathway is active here.
Class: Metabolism > Glycan biosynthesis and metabolism

UDP-Glc biosynthesis, Glc => UDP-Glc (module M00549, complete in this genome)
1. alpha-D-Glucose => alpha-D-Glucose 6-phosphate. ATP + alpha-D-Glucose <=> ADP + alpha-D-Glucose 6-phosphate (R01786, EC 2.7.1.2). Catalysed by glucokinase: THTE_0095, THTE_2175, THTE_3207, THTE_4164.
2. alpha-D-Glucose 6-phosphate <=> D-Glucose 1-phosphate. D-Glucose 1-phosphate <=> alpha-D-Glucose 6-phosphate (R00959, EC 5.4.2.2). Catalysed by phosphoglucomutase: THTE_3829.
3. D-Glucose 1-phosphate <=> UDP-glucose. UTP + D-Glucose 1-phosphate <=> Diphosphate + UDP-glucose (R00289, EC 2.7.7.9). Catalysed by UTP--glucose-1-phosphate uridylyltransferase: THTE_1815.

GDP-Man biosynthesis, Fru-6P => GDP-Man (module M01000, complete in this genome)
1. D-Fructose 6-phosphate <=> D-Mannose 6-phosphate. D-Mannose 6-phosphate <=> D-Fructose 6-phosphate (R00772, EC 5.3.1.8). Catalysed by mannose-6-phosphate isomerase: THTE_1892.
2. D-Mannose 6-phosphate <=> D-Mannose 1-phosphate (R01818, EC 5.4.2.8). Catalysed by phosphomannomutase: THTE_3828.
3. D-Mannose 1-phosphate <=> GDP-mannose. GTP + D-Mannose 1-phosphate <=> Diphosphate + GDP-mannose (R00885, EC 2.7.7.13). Catalysed by mannose-1-phosphate guanylyltransferase: THTE_4176.

UDP-Gal biosynthesis, Gal => UDP-Gal (module M00554, complete in this genome)
1. alpha-D-Galactose => alpha-D-Galactose 1-phosphate. ATP + alpha-D-Galactose <=> ADP + alpha-D-Galactose 1-phosphate (R01092, EC 2.7.1.6). Catalysed by galactokinase: THTE_0177.
2. alpha-D-Galactose 1-phosphate <=> UDP-alpha-D-galactose. UDP-glucose + alpha-D-Galactose 1-phosphate <=> D-Glucose 1-phosphate + UDP-alpha-D-galactose (R00955, EC 2.7.7.12). Catalysed by UDPglucose--hexose-1-phosphate uridylyltransferase: THTE_3784.

UDP-GlcA/GalA biosynthesis, UDP-Glc => UDP-GlcA => UDP-GalA (module M00999, complete in this genome)
1. UDP-glucose => UDP-glucuronate. UDP-glucose + H2O + 2 NAD+ <=> UDP-glucuronate + 2 NADH + 2 H+ (R00286, EC 1.1.1.22). Catalysed by UDPglucose 6-dehydrogenase: THTE_3284.
2. UDP-glucuronate <=> UDP-D-galacturonate (R01385, EC 5.1.3.6). Catalysed by UDP-glucuronate 4-epimerase: THTE_1361.

UDP-GlcNAc biosynthesis, eukaryotes, Fru-6P => UDP-GlcNAc (module M00892, partly present)
1. D-Fructose 6-phosphate => D-Glucosamine 6-phosphate. L-Glutamine + D-Fructose 6-phosphate <=> L-Glutamate + D-Glucosamine 6-phosphate (R00768, EC 2.6.1.16). Catalysed by glutamine---fructose-6-phosphate transaminase (isomerizing): THTE_1437, THTE_4380.
2. D-Glucosamine 6-phosphate => N-Acetyl-D-glucosamine 6-phosphate. Reaction R02058. No gene is listed for this step.
3. N-Acetyl-D-glucosamine 6-phosphate <=> N-Acetyl-alpha-D-glucosamine 1-phosphate. Reaction R08193. No gene is listed for this step.
4. N-Acetyl-alpha-D-glucosamine 1-phosphate => UDP-N-acetyl-alpha-D-glucosamine. UTP + N-Acetyl-alpha-D-glucosamine 1-phosphate <=> Diphosphate + UDP-N-acetyl-alpha-D-glucosamine (R00416, EC 2.7.7.23). Catalysed by UDP-N-acetylglucosamine/UDP-N-acetylgalactosamine diphosphorylase: THTE_2792.

Further reactions
- UDP-N-acetyl-3-(1-carboxyvinyl)-D-glucosamine => UDP-N-acetylmuramate. UDP-N-acetylmuramate + NAD+ <=> UDP-N-acetyl-3-(1-carboxyvinyl)-D-glucosamine + NADH + H+ (R03191, EC 1.3.1.98). Catalysed by UDP-N-acetylmuramate dehydrogenase: THTE_2461.
- UDP-N-acetyl-3-(1-carboxyvinyl)-D-glucosamine => UDP-N-acetylmuramate. UDP-N-acetylmuramate + NADP+ <=> UDP-N-acetyl-3-(1-carboxyvinyl)-D-glucosamine + NADPH + H+ (R03192, EC 1.3.1.98). Catalysed by UDP-N-acetylmuramate dehydrogenase: THTE_2461.
- N-Acetyl-alpha-D-galactosamine 1-phosphate <=> UDP-N-acetyl-D-galactosamine. UTP + N-Acetyl-alpha-D-galactosamine 1-phosphate <=> Diphosphate + UDP-N-acetyl-D-galactosamine (R10183, EC 2.7.7.83). Catalysed by UDP-N-acetylglucosamine/UDP-N-acetylgalactosamine diphosphorylase: THTE_2792.
- UDP-glucuronate => UDP-D-xylose. UDP-glucuronate <=> UDP-D-xylose + CO2 (R01384, EC 4.1.1.35). Catalysed by UDP-glucuronate decarboxylase: THTE_0683.
- UDP-glucose <=> UDP-alpha-D-galactose (R00291, EC 5.1.3.2). Catalysed by UDP-glucose 4-epimerase: THTE_2863.
- D-Glucosamine 6-phosphate => D-Fructose 6-phosphate. D-Glucosamine 6-phosphate + H2O <=> D-Fructose 6-phosphate + Ammonia (R00765, EC 3.5.99.6). Catalysed by glucosamine-6-phosphate deaminase: THTE_2231, THTE_2269, THTE_3549, THTE_3708.
- UDP-N-acetyl-alpha-D-glucosamine <=> UDP-N-acetyl-D-galactosamine (R00418, EC 5.1.3.7). Catalysed by UDP-N-acetylglucosamine/UDP-N-acetyl-alpha-D-glucosaminouronate 4-epimerase: THTE_4151.
- UDP-N-acetyl-alpha-D-glucosamine <=> UDP-N-acetyl-D-mannosamine (R00420, EC 5.1.3.14). Catalysed by UDP-N-acetylglucosamine 2-epimerase (non-hydrolysing): THTE_2341.
- N-Acetyl-D-glucosamine 6-phosphate => D-Glucosamine 6-phosphate. N-Acetyl-D-glucosamine 6-phosphate + H2O <=> D-Glucosamine 6-phosphate + Acetate (R02059, EC 3.5.1.25). Catalysed by N-acetylglucosamine-6-phosphate deacetylase: THTE_4335.
- alpha-D-Glucose 6-phosphate <=> beta-D-Fructose 6-phosphate (R02740, EC 5.3.1.9). Catalysed by glucose-6-phosphate isomerase: THTE_1855.
- alpha-D-Glucose 6-phosphate <=> D-Fructose 6-phosphate (R13199, EC 5.3.1.9). Catalysed by glucose-6-phosphate isomerase: THTE_1855.
- D-Glucose 1-phosphate <=> ADP-glucose. ATP + D-Glucose 1-phosphate <=> Diphosphate + ADP-glucose (R00948, EC 2.7.7.27). Catalysed by glucose-1-phosphate adenylyltransferase: THTE_0382, THTE_1294.
- D-Glucose 1-phosphate => dTDP-glucose. dTTP + D-Glucose 1-phosphate <=> Diphosphate + dTDP-glucose (R02328, EC 2.7.7.24). Catalysed by glucose-1-phosphate thymidylyltransferase: THTE_2683, THTE_3010.
- Arabinan => L-Arabinose. Arabinan + H2O <=> Arabinan + L-Arabinose (R01762, EC 3.2.1.55). Catalysed by alpha-L-arabinofuranosidase: THTE_1668, THTE_2189.
- D-Fructose => D-Fructose 6-phosphate. ATP + D-Fructose <=> ADP + D-Fructose 6-phosphate (R00760, EC 2.7.1.4). Catalysed by fructokinase: THTE_1725.

Modules complete in this genome
- UDP-Glc biosynthesis, Glc => UDP-Glc (M00549)
- UDP-Gal biosynthesis, Gal => UDP-Gal (M00554)
- UDP-GlcA/GalA biosynthesis, UDP-Glc => UDP-GlcA => UDP-GalA (M00999)
- GDP-Man biosynthesis, Fru-6P => GDP-Man (M01000)
